Fatty acid biosynthesis in Oenococcus oeni PSU-1

Class: Lipid metabolism. Proteins placed by automatic annotation (unreviewed entries).

Member: beta-ketoacyl-[acyl-carrier-protein] synthase I (EC 2.3.1.41); beta-ketoacyl-[acyl-carrier-protein] synthase II (EC 2.3.1.179). Genes: OEOE_1588 (Q04DN2)
  a fatty acyl-[ACP] + malonyl-[ACP] + H(+) = a 3-oxoacyl-[ACP] + holo-[ACP] + CO2 [RHEA:22836]
  (9Z)-hexadecenoyl-[ACP] + malonyl-[ACP] + H(+) = 3-oxo-(11Z)-octadecenoyl-[ACP] + holo-[ACP] + CO2 [RHEA:55040]
Other members. Genes: acpP (OEOE_1592, Q04DM8), OEOE_1587 (Q04DN3), acpP (OEOE_0451, Q04GL4)
